AMP biosynthesis via salvage pathway in Acetanaerobacterium elongatum

Class: Purine metabolism. Proteins placed by automatic annotation (unreviewed entries).

Sub-pathway: AMP from ADP
Step 1 of 1: adenylate kinase (EC 2.7.4.3). Genes: adk (SAMN05192585_10893, A0A1G9XKM6)
  AMP + ATP = 2 ADP [RHEA:12973]
